# Flagellar assembly - Syntrophotalea carbinolica
KEGG pathway pca02040
Organism: Syntrophotalea carbinolica (Prokaryotes > Bacteria > Thermodesulfobacteriota > Syntrophotalea)
Derived from the reference map by orthology, which does not show that the pathway is active here.
Class: Cellular Processes > Cell motility

[Genes]
- flgA (Pcar_1155): flagellar basal body P-ring formation protein FlgA [K02386]
- flgB (Pcar_1195): flagellar basal-body rod protein FlgB [K02387]
- flgC (Pcar_1194): flagellar basal-body rod protein FlgC [K02388]
- flgD (Pcar_1185): flagellar basal-body rod modification protein FlgD [K02389]
- flgE (Pcar_1183): flagellar hook protein FlgE [K02390]
- flgF (Pcar_1157): flagellar basal-body rod protein FlgF [K02391]
- flgG (Pcar_1156): flagellar basal-body rod protein FlgG [K02392]
- flgH (Pcar_1154): flagellar L-ring protein FlgH [K02393]
- flgI (Pcar_1153): flagellar P-ring protein FlgI [K02394]
- flgJ (Pcar_1152): peptidoglycan hydrolase FlgJ [K02395]
- flgK-1 (Pcar_1149): flagellar hook-associated protein 1 [K02396]
- flgK-2 (Pcar_2445): flagellar hook-associated protein 1 [K02396]
- flgL (Pcar_1148): flagellar hook-associated protein 3 FlgL [K02397]
- flgM (Pcar_1151): negative regulator of flagellin synthesis FlgM [K02398]
- flhA (Pcar_1162): flagellar biosynthesis protein FlhA [K02400]
- flhB (Pcar_1163): flagellar biosynthesis protein FlhB [K02401]
- fliA (Pcar_1159): RNA polymerase sigma factor FliA [K02405]
- fliC-3 (Pcar_0811): flagellin [K02406]
- fliC-2 (Pcar_1114): flagellin [K02406]
- fliC-1 (Pcar_1115): flagellin [K02406]
- fliD (Pcar_1112): flagellar hook-associated protein 2 [K02407]
- fliE (Pcar_1193): flagellar hook-basal body complex protein FliE [K02408]
- fliF (Pcar_1192): flagellar M-ring protein FliF [K02409]
- fliG (Pcar_1191): flagellar motor switch protein FliG [K02410]
- fliH (Pcar_1190): flagellar assembly protein FliH [K02411]
- fliI (Pcar_1189): flagellum-specific ATPase FliI [K02412; EC 7.4.2.8]
- fliJ (Pcar_1188): flagellar protein FliJ [K02413]
- fliK (Pcar_1186): flagellar hook-length control protein FliK [K02414]
- fliL (Pcar_1170): flagellar protein FliL [K02415]
- fliM (Pcar_1169): flagellar motor switch protein FliM [K02416]
- fliN (Pcar_1168): flagellar motor switch protein FliN [K02417]
- fliO (Pcar_1167): flagellar protein FliO/FliZ [K02418]
- fliP (Pcar_1166): flagellar biosynthesis protein FliP [K02419]
- fliQ (Pcar_1165): flagellar biosynthesis protein FliQ [K02420]
- fliR (Pcar_1164): flagellar biosynthesis protein FliR [K02421]
- fliS (Pcar_1111): flagellar secretion chaperone FliS [K02422]
- motA (Pcar_1172): chemotaxis protein MotA [K02556]
- motB (Pcar_1171): chemotaxis protein MotB [K02557]
- rpoS (Pcar_1430): RNA polymerase primary sigma factor [K03086]
- rpoD (Pcar_2678): RNA polymerase primary sigma factor [K03086]
- rpoN (Pcar_1938): RNA polymerase sigma-54 factor [K03092]
